LPS O-antigen biosynthesis in Kangiella sediminilitoris

Class: Bacterial outer membrane biogenesis. Proteins placed by automatic annotation (unreviewed entries).

Member: UDP-N-acetylglucosamine--undecaprenyl-phosphate N-acetylglucosaminephosphotransferase (EC 2.7.8.33). Genes: wecA (KS2013_1456, A0A1B3BBJ9)
  di-trans,octa-cis-undecaprenyl phosphate + UDP-N-acetyl-alpha-D-glucosamine = N-acetyl-alpha-D-glucosaminyl-di-trans,octa-cis-undecaprenyl diphosphate + UMP [RHEA:28090]
